NAD biosynthesis in Georgenia faecalis ZLJ0423

Genome GCF_003710105.1 (Actinomycetota); 4 of 9 orthologous groups present.

- PncB, Nicotinate phosphoribosyltransferase (COG1488; EC 6.3.4.21): EBO36_RS11095 (WP_122824672.1, 446 aa)
  5-phospho-alpha-D-ribose 1-diphosphate + nicotinate + ATP + H2O = nicotinate beta-D-ribonucleotide + ADP + phosphate + diphosphate
- NadD, Nicotinate mononucleotide adenylyltransferase (COG1057; EC 2.7.7.18): EBO36_RS04540 (WP_122823566.1, 214 aa)
  nicotinate beta-D-ribonucleotide + ATP + H(+) = deamido-NAD(+) + diphosphate
- NadE, NAD+ synthase (COG0171; EC 6.3.1.5): EBO36_RS01220 (WP_122823017.1, 689 aa)
  deamido-NAD(+) + NH4(+) + ATP = AMP + diphosphate + NAD(+) + H(+)
- PncC, Nicotinamide mononucleotide deamidase (COG1546; EC 3.5.1.42): EBO36_RS07895 (WP_241236956.1, 158 aa), EBO36_RS10215 (WP_122824526.1, 171 aa)
  beta-nicotinamide D-ribonucleotide + H2O = nicotinate beta-D-ribonucleotide + NH4(+)
Not found in this genome: NadB (COG0029), NadA (COG0379), NadC (COG0157), NadR (COG1056), NadR3 (COG3172)
